Organism: Methylotenera mobilis JLW8. Proteins placed by automatic annotation (unreviewed entries).

Member: 6-carboxytetrahydropterin synthase (EC 4.1.2.50). Genes: Mmol_1360 (C6WWG7)
  7,8-dihydroneopterin 3'-triphosphate + H2O = 6-carboxy-5,6,7,8-tetrahydropterin + triphosphate + acetaldehyde + 2 H(+) [RHEA:27966]
Member: 7-carboxy-7-deazaguanine synthase (EC 4.3.99.3). Genes: queE (Mmol_2076, C6WZ30)
  6-carboxy-5,6,7,8-tetrahydropterin + H(+) = 7-carboxy-7-carbaguanine + NH4(+) [RHEA:27974]
Member: 7-cyano-7-deazaguanine synthase (EC 6.3.4.20). Genes: queC (Mmol_2075, C6WZ29)
  7-carboxy-7-carbaguanine + NH4(+) + 2 ATP = 7-cyano-7-carbaguanine + 2 AMP + 2 diphosphate + 2 H(+) [RHEA:27982]

Pathway: 7-cyano-7-deazaguanine biosynthesis (purine metabolism) in Methylotenera mobilis JLW8.
